Organism: Trochodendron aralioides
Source: MapMan bin assignment (PLAZA 5.0)

Genes assigned to this bin (4):
TAR633G0825 TAR369G0616 TAR362G0182 TAR362G0269

MapMan bin: Amino acid metabolism > biosynthesis > aspartate family > aspartate-derived amino acids > methionine > salvage pathway > acireductone dioxygenase (ARD)
Identifier: 4.1.2.2.6.4.5
Parent bin: Amino acid metabolism > biosynthesis > aspartate family > aspartate-derived amino acids > methionine > salvage pathway
